MapMan bin: Cytoskeleton organisation > actin and tubulin folding > CCT chaperonin folding complex
Species: Chlamydomonas reinhardtii
Database: MapMan bin assignment (PLAZA 5.0)
Identifier: 20.3.1
Parent bin: Cytoskeleton organisation > actin and tubulin folding
Child terms with annotated genes: Cytoskeleton organisation > actin and tubulin folding > CCT chaperonin folding complex > subunit alpha (CCT1) (1); Cytoskeleton organisation > actin and tubulin folding > CCT chaperonin folding complex > subunit beta (CCT2) (1); Cytoskeleton organisation > actin and tubulin folding > CCT chaperonin folding complex > subunit gamma (CCT3) (1); Cytoskeleton organisation > actin and tubulin folding > CCT chaperonin folding complex > subunit delta (CCT4) (1); Cytoskeleton organisation > actin and tubulin folding > CCT chaperonin folding complex > subunit epsilon (CCT5) (1); Cytoskeleton organisation > actin and tubulin folding > CCT chaperonin folding complex > subunit zeta (CCT6) (1); Cytoskeleton organisation > actin and tubulin folding > CCT chaperonin folding complex > subunit eta (CCT7) (1); Cytoskeleton organisation > actin and tubulin folding > CCT chaperonin folding complex > subunit theta (CCT8) (1)

Cytoskeleton organisation > actin and tubulin folding > CCT chaperonin folding complex > subunit alpha (CCT1) (1):
- CHLRE_10g439100v5 (uncharacterized protein)

Cytoskeleton organisation > actin and tubulin folding > CCT chaperonin folding complex > subunit beta (CCT2) (1):
CHLRE_09g416750v5

Cytoskeleton organisation > actin and tubulin folding > CCT chaperonin folding complex > subunit gamma (CCT3) (1):
CHLRE_10g443250v5

Cytoskeleton organisation > actin and tubulin folding > CCT chaperonin folding complex > subunit delta (CCT4) (1):
- CHLRE_05g234639v5 (uncharacterized protein)

Cytoskeleton organisation > actin and tubulin folding > CCT chaperonin folding complex > subunit epsilon (CCT5) (1):
- CHLRE_03g156750v5 (uncharacterized protein)

Cytoskeleton organisation > actin and tubulin folding > CCT chaperonin folding complex > subunit zeta (CCT6) (1):
CHLRE_09g397200v5

Cytoskeleton organisation > actin and tubulin folding > CCT chaperonin folding complex > subunit eta (CCT7) (1):
CHLRE_01g026550v5

Cytoskeleton organisation > actin and tubulin folding > CCT chaperonin folding complex > subunit theta (CCT8) (1):
- CHLRE_03g168450v5 (uncharacterized protein)
